Organism: Oryza sativa ssp. indica
Source: MapMan bin assignment (PLAZA 5.0)

Phosphodiesterase (1):
OsR498G0714483400.01

Component peptidase (1):
OsR498G0611754700.01

MapMan bin: DNA damage response > DNA-protein crosslink (DPC) repair
Identifier: 14.10
Parent bin: DNA damage response
Child terms with annotated genes: DNA damage response > DNA-protein crosslink (DPC) repair > tyrosyl-DNA phosphodiesterase (TDP1) (1); DNA damage response > DNA-protein crosslink (DPC) repair > protein component peptidase (WSS1a) (1)
